L-tyrosine degradation III in Pylaiella littoralis
Subsystem of phaeogem Pylaiella littoralis, a genome-scale metabolic model of Pylaiella littoralis. It holds 3 reactions and 12 genes.

1. 4-Hydroxyphenylethanol:NAD+ oxidoreductase (RXN3O-4113)
   H+ + (4-hydroxyphenyl)acetaldehyde + NADH => 4-tyrosol + NAD+  (cytosol)
   Genes: (P_littoralis_Contig428_19_2) or (P_littoralis_Contig353_9_2) or (P_littoralis_Contig270_70_1) or (P_littoralis_Contig263_90_1)

2. L-tyrosine:pyruvate aminotransferase (RXN3O-4157)
   L-tyrosine + pyruvate <=> 3-(4-hydroxyphenyl)pyruvate + L-alanine  (cytosol)
   Genes: P_littoralis_Contig72_59_1

3. L-Tyrosine:2-oxoglutarate aminotransferase (TYROSINE-AMINOTRANSFERASE-RXN)
   L-tyrosine + 2-oxoglutarate <=> 3-(4-hydroxyphenyl)pyruvate + L-glutamate  (cytosol)
   Genes: (P_littoralis_Contig1455_8_1) or (P_littoralis_Contig97_93_2) or (P_littoralis_Contig159_52_1) or (P_littoralis_Contig239_5_1) or (P_littoralis_Contig196_15_1) or (P_littoralis_Contig70_67_2) or (P_littoralis_Contig116_118_4)

Genes: P_littoralis_Contig428_19_2, P_littoralis_Contig353_9_2, P_littoralis_Contig270_70_1, P_littoralis_Contig263_90_1, P_littoralis_Contig72_59_1, P_littoralis_Contig1455_8_1, P_littoralis_Contig97_93_2, P_littoralis_Contig159_52_1, P_littoralis_Contig239_5_1, P_littoralis_Contig196_15_1, P_littoralis_Contig70_67_2, P_littoralis_Contig116_118_4